# Il2ra
Organism: Mus musculus (translated from human by orthology)
Modification: phosphorylation
Evidence: text mining, prediction, high-throughput screens or automatic expansion of pathway diagrams; not curated as such by hand; the effect may be indirect
Protein name: Interleukin-2 receptor subunit alpha

Proteins and sites reported downstream:
1. Stat3: Tyr704 [REACH; PMID 33369280]; Tyr705 [REACH; PMID 33369280]